Transport reactions in the metabolic network bigg_iJR904 of Escherichia coli (strain K12) (part 2 of 2)

- Guanosine transport in via proton symport (GSNt2): H(+) (translocated) [extracellular region] + guanosine [extracellular region] => H(+) (translocated) [cytoplasm] + guanosine [cytoplasm]. Genes: nupG
- (INSt2_copy1/INSt2_copy2): H(+) (translocated) [extracellular region] + inosine [extracellular region] <=> H(+) (translocated) [cytoplasm] + inosine [cytoplasm]. Genes: nupG or xapB
- Lactose transport via proton symport (LCTSt): H(+) (translocated) [extracellular region] + lactose [extracellular region] <=> H(+) (translocated) [cytoplasm] + lactose [cytoplasm]. Genes: lacY
- Maltohexaose transport via ABC system (MALTHXabc): alpha-maltohexaose [extracellular region] + ATP [cytoplasm] + H2O [cytoplasm] => ADP [cytoplasm] + alpha-maltohexaose [cytoplasm] + H(+) [cytoplasm] + phosphate [cytoplasm]. Genes: lamB and malE and malF and malG and malK
- Maltopentaose transport via ABC system (MALTPTabc): alpha-maltopentaose [extracellular region] + ATP [cytoplasm] + H2O [cytoplasm] => alpha-maltopentaose [cytoplasm] + ADP [cytoplasm] + H(+) [cytoplasm] + phosphate [cytoplasm]. Genes: lamB and malE and malF and malG and malK
- Maltotriose transport via ABC system (MALTTRabc): alpha-maltotriose [extracellular region] + ATP [cytoplasm] + H2O [cytoplasm] => ADP [cytoplasm] + alpha-maltotriose [cytoplasm] + H(+) [cytoplasm] + phosphate [cytoplasm]. Genes: lamB and malE and malF and malG and malK. EC 7.5.2.1
- Maltotetraose transport via ABC system (MALTTTRabc): alpha-maltotetraose [extracellular region] + ATP [cytoplasm] + H2O [cytoplasm] => ADP [cytoplasm] + alpha-maltotetraose [cytoplasm] + H(+) [cytoplasm] + phosphate [cytoplasm]. Genes: lamB and malE and malF and malG and malK. EC 7.5.2.1
- Maltose transport via PEP:Pyr PTS (MALTpts): D-maltose [extracellular region] + phosphoenolpyruvate [cytoplasm] => alpha-maltose 6'-phosphate [cytoplasm] + pyruvate [cytoplasm]. Genes: lamB and ptsI and crr and ptsH and malX
- NMN transport via NMN glycohydrolase (NMNt7): H(+) [cytoplasm] + beta-nicotinamide D-ribonucleotide [extracellular region] + H2O [cytoplasm] => alpha-D-ribofuranose 5-phosphate [cytoplasm] + nicotinamide [cytoplasm]. EC 3.2.2.14
- Trehalose transport via PEP:Pyr PTS (TREpts): alpha,alpha-trehalose [extracellular region] + phosphoenolpyruvate [cytoplasm] => alpha,alpha-trehalose 6-phosphate [cytoplasm] + pyruvate [cytoplasm]. Genes: ptsI and crr and ptsH and treB. EC 2.7.1.69
- (URIt2_copy1/URIt2_copy2): H(+) (translocated) [extracellular region] + uridine [extracellular region] <=> H(+) (translocated) [cytoplasm] + uridine [cytoplasm]. Genes: nupC or nupG or xapB
- Xanthosine transport in via proton symport (XTSNt2): H(+) (translocated) [extracellular region] + xanthosine [extracellular region] <=> H(+) (translocated) [cytoplasm] + xanthosine [cytoplasm]. Genes: xapB
- N-acetylneuraminate proton symport (ACNAMt2): H(+) (translocated) [extracellular region] + N-acetyl-beta-neuraminate [extracellular region] => H(+) (translocated) [cytoplasm] + N-acetyl-beta-neuraminate [cytoplasm]. Genes: nanT
- D-fructose transport via PEP:Pyr PTS (FRUpts): beta-D-fructose [extracellular region] + phosphoenolpyruvate [cytoplasm] => beta-D-fructose 1-phosphate [cytoplasm] + pyruvate [cytoplasm]. Genes: ptsI and fruB and fruA and ptsH
- N-Acetyl-D-glucosamine transport via PEP:Pyr PTS (ACGApts): N-acetyl-D-glucosamine [extracellular region] + phosphoenolpyruvate [cytoplasm] => N-acetyl-beta-D-glucosamine 6-phosphate [cytoplasm] + pyruvate [cytoplasm]. Genes: (ptsI and crr and ptsG and ptsH) or (ptsI and ptsH and nagE)
- N-acetyl-D-mannosamine transport via PTS (ACMANApts): N-acetyl-D-mannosamine [extracellular region] + 2 H(+) [cytoplasm] + phosphoenolpyruvate [cytoplasm] => N-acetyl-D-mannosamine 6-phosphate [cytoplasm] + pyruvate [cytoplasm]. Genes: ptsI and ptsH and manX and manY and manZ
- (ADNt2_copy1/ADNt2_copy2): H(+) (translocated) [extracellular region] + adenosine [extracellular region] <=> H(+) (translocated) [cytoplasm] + adenosine [cytoplasm]. Genes: nupC or nupG or xapB
- Guanine reversible transport via proton symport (GUAt2r): H(+) (translocated) [extracellular region] + guanine [extracellular region] => H(+) (translocated) [cytoplasm] + guanine [cytoplasm]. Genes: xanP
- Guanine transport (GUAt): guanine [extracellular region] <=> guanine [cytoplasm]
- Hypoxanthine transport (HYXNt): hypoxanthine [extracellular region] <=> hypoxanthine [cytoplasm]
- Glucose-6-phosphate transport via phosphate antiport (G6Pt6_2): D-glucose 6-phosphate [extracellular region] + 2 phosphate [cytoplasm] => D-glucose 6-phosphate [cytoplasm] + 2 phosphate [extracellular region]. Genes: uhpT
- Mannose-6-phosphate transport via phosphate antiport (MAN6Pt6_2): alpha-D-mannose 6-phosphate [extracellular region] + 2 phosphate [cytoplasm] => alpha-D-mannose 6-phosphate [cytoplasm] + 2 phosphate [extracellular region]. Genes: uhpT
- D-sorbitol transport via PEP:Pyr PTS (SBTpts): D-sorbitol [extracellular region] + phosphoenolpyruvate [cytoplasm] => D-sorbitol 6-phosphate [cytoplasm] + pyruvate [cytoplasm]. Genes: ptsI and srlB and srlE and srlA and ptsH
- L asparagine reversible transport via proton symport (ASNt2r): H(+) (translocated) [extracellular region] + L-asparagine [extracellular region] <=> H(+) (translocated) [cytoplasm] + L-asparagine [cytoplasm]
- L-idonate transport via proton symport, reversible (IDONt2r): H(+) (translocated) [extracellular region] + L-idonate [extracellular region] <=> H(+) (translocated) [cytoplasm] + L-idonate [cytoplasm]. Genes: idnT. EC 3.6.3
- D-gluconate transport via proton symport, reversible (GLCNt2r): H(+) (translocated) [extracellular region] + D-gluconate [extracellular region] <=> H(+) (translocated) [cytoplasm] + D-gluconate [cytoplasm]. Genes: gntP or gntT or idnT
- D-glucose transport in via proton symport (GLCt2): H(+) (translocated) [extracellular region] + D-glucose [extracellular region] => H(+) (translocated) [cytoplasm] + D-glucose [cytoplasm]. Genes: galP
- Na+/glutamate symport (GLUt4): Na(+) [extracellular region] + L-glutamate [extracellular region] => Na(+) [cytoplasm] + L-glutamate [cytoplasm]. Genes: gltS
- Sn-Glycerol 3-phosphate transport via ABC system (GLYC3Pabc): ATP [cytoplasm] + sn-glycerol 3-phosphate [extracellular region] + H2O [cytoplasm] => ADP [cytoplasm] + sn-glycerol 3-phosphate [cytoplasm] + H(+) [cytoplasm] + phosphate [cytoplasm]. Genes: ugpA and ugpB and ugpC and ugpE. EC 3.6.3.20, 7.6.2.j
- Glycerol-3-phosphate : phosphate antiporter (GLYC3Pt6): sn-glycerol 3-phosphate [extracellular region] + phosphate [cytoplasm] => sn-glycerol 3-phosphate [cytoplasm] + phosphate [extracellular region]. Genes: glpT
- Hydrogenase (menaquinone8: 2 protons) (HYD2): 2 H(+) (translocated) [cytoplasm] + H2 [cytoplasm] + MK-8 [cytoplasm] => 2 H(+) (translocated) [extracellular region] + Menaquinol 8 [cytoplasm]. Genes: (hyaC and hyaB and hyaA) or (hybC and hybO)
- L-isoleucine transport via ABC system (ILEabc): L-isoleucine [extracellular region] + ATP [cytoplasm] + H2O [cytoplasm] => ADP [cytoplasm] + L-isoleucine [cytoplasm] + H(+) [cytoplasm] + phosphate [cytoplasm]. Genes: livF and livG and livH and livJ and livM. EC 3.6.3.22
- L-lysine transport via ABC system (LYSabc): L-lysine [extracellular region] + ATP [cytoplasm] + H2O [cytoplasm] => ADP [cytoplasm] + L-lysine [cytoplasm] + H(+) [cytoplasm] + phosphate [cytoplasm]. Genes: argT and hisM and hisP and hisQ. EC 3.6.3.21
- L lysine reversible transport via proton symport (LYSt2r): H(+) (translocated) [extracellular region] + L-lysine [extracellular region] <=> H(+) (translocated) [cytoplasm] + L-lysine [cytoplasm]. Genes: lysP
- Malate transport via proton symport (2 H) (MALt2_2): 2 H(+) (translocated) [extracellular region] + (S)-malate [extracellular region] => 2 H(+) (translocated) [cytoplasm] + (S)-malate [cytoplasm]. Genes: dctA
- NADH dehydrogenase (menaquinone-8 & 2 protons) (NADH7): 2 H(+) (translocated) [cytoplasm] + NADH [cytoplasm] + MK-8 [cytoplasm] + H(+) [cytoplasm] => 2 H(+) (translocated) [extracellular region] + NAD(+) [cytoplasm] + Menaquinol 8 [cytoplasm]. Genes: nuoA and nuoB and nuoC and nuoE and nuoF and nuoG and nuoH and nuoI and nuoJ and nuoK and nuoL and nuoM and nuoN. EC 1.6.5.3
- L tyrosine reversible transport via proton symport (TYRt2r): H(+) (translocated) [extracellular region] + L-tyrosine [extracellular region] <=> H(+) (translocated) [cytoplasm] + L-tyrosine [cytoplasm]. Genes: aroP or pheP or tyrP
- (URAt2_copy1/URAt2_copy2): H(+) (translocated) [extracellular region] + uracil [extracellular region] <=> H(+) (translocated) [cytoplasm] + uracil [cytoplasm]. Genes: rutG or uraA
- L-arabinose transport via ABC system (ARBabc): aldehydo-L-arabinose [extracellular region] + ATP [cytoplasm] + H2O [cytoplasm] => ADP [cytoplasm] + aldehydo-L-arabinose [cytoplasm] + H(+) [cytoplasm] + phosphate [cytoplasm]. Genes: araF and araG and araH and araH. EC 3.6.3.17, 7.5.2.m
- L-arabinose transport via proton symport (ARBt2r): H(+) (translocated) [extracellular region] + aldehydo-L-arabinose [extracellular region] <=> H(+) (translocated) [cytoplasm] + aldehydo-L-arabinose [cytoplasm]. Genes: araE
- D-galacturonate transport via proton symport, reversible (GALURt2r): H(+) (translocated) [extracellular region] + aldehydo-D-galacturonate [extracellular region] <=> H(+) (translocated) [cytoplasm] + aldehydo-D-galacturonate [cytoplasm]. Genes: exuT
- D-glucuronate transport via proton symport, reversible (GLCURt2r): H(+) (translocated) [extracellular region] + D-glucuronate [extracellular region] <=> H(+) (translocated) [cytoplasm] + D-glucuronate [cytoplasm]. Genes: exuT or kdgT
- D lactate transport via proton symport (D_LACt2): H(+) (translocated) [extracellular region] + (R)-lactate [extracellular region] <=> H(+) (translocated) [cytoplasm] + (R)-lactate [cytoplasm]. Genes: glcA or lldP
- 2-dehydro-3-deoxy-D-gluconate transport via proton symport, reversible (DDGLCNt2r): H(+) (translocated) [extracellular region] + 2-dehydro-3-deoxy-D-gluconate [extracellular region] <=> H(+) (translocated) [cytoplasm] + 2-dehydro-3-deoxy-D-gluconate [cytoplasm]. Genes: kdgT
- D-glucarate transport via proton symport, reversible (GLCRt2r): H(+) (translocated) [extracellular region] + D-glucarate [extracellular region] <=> H(+) (translocated) [cytoplasm] + D-glucarate [cytoplasm]. Genes: garP or gudP
- Sucrose transport via PEP:Pyr PTS (SUCpts): sucrose [extracellular region] + phosphoenolpyruvate [cytoplasm] => sucrose 6(F)-phosphate [cytoplasm] + pyruvate [cytoplasm]. Genes: ptsI and crr and ptsH and murP
- Trimethylamine N-oxide reductase (menaquinol 8) (TMAOR1e): Menaquinol 8 [cytoplasm] + H(+) [extracellular region] + trimethylamine N-oxide [extracellular region] => trimethylamine [extracellular region] + MK-8 [cytoplasm] + H2O [extracellular region]. Genes: (torA and torC) or (torY and torZ)
- L tryptophan reversible transport via proton symport (TRPt2r): H(+) (translocated) [extracellular region] + L-tryptophan [extracellular region] <=> H(+) (translocated) [cytoplasm] + L-tryptophan [cytoplasm]. Genes: mtr or aroP or tnaB
- D-galactarte transport via proton symport, reversible (GALCTt2r): H(+) (translocated) [extracellular region] + galactarate [extracellular region] <=> H(+) (translocated) [cytoplasm] + galactarate [cytoplasm]. Genes: garP
- Maltose transport via ABC system (MALTabc): D-maltose [extracellular region] + ATP [cytoplasm] + H2O [cytoplasm] => ADP [cytoplasm] + D-maltose [cytoplasm] + H(+) [cytoplasm] + phosphate [cytoplasm]. Genes: lamB and malE and malF and malG and malK. EC 3.6.3.18, 3.6.3.19
- Melibiose transport in via symport (MELIBt2): H(+) (translocated) [extracellular region] + melibiose [extracellular region] => H(+) (translocated) [cytoplasm] + melibiose [cytoplasm]. Genes: melB
- Cob(1)alamin transport via ABC system (CBL1abc): Cbl [extracellular region] + ATP [cytoplasm] + H2O [cytoplasm] => ADP [cytoplasm] + Cbl [cytoplasm] + H(+) [cytoplasm] + phosphate [cytoplasm]. Genes: btuB and btuC and btuD and btuF. EC 3.6.3.33
- (CYTDt2_copy1/CYTDt2_copy2): H(+) (translocated) [extracellular region] + cytidine [extracellular region] <=> H(+) (translocated) [cytoplasm] + cytidine [cytoplasm]. Genes: nupC or nupG or xapB
- L-leucine transport via ABC system (LEUabc): L-leucine [extracellular region] + ATP [cytoplasm] + H2O [cytoplasm] => ADP [cytoplasm] + L-leucine [cytoplasm] + H(+) [cytoplasm] + phosphate [cytoplasm]. Genes: (livF and livG and livH and livJ and livM) or (livF and livG and livH and livK and livM). EC 3.6.3.22
- L leucine reversible transport via proton symport (LEUt2r): H(+) (translocated) [extracellular region] + L-leucine [extracellular region] <=> H(+) (translocated) [cytoplasm] + L-leucine [cytoplasm]. Genes: brnQ
- Allantoin transport in via proton symport (ALLTNt2r): H(+) (translocated) [extracellular region] + allantoin [extracellular region] <=> H(+) (translocated) [cytoplasm] + allantoin [cytoplasm]. Genes: allW
- L-aspartate transport via ABC system (ASPabc): L-aspartate [extracellular region] + ATP [cytoplasm] + H2O [cytoplasm] => ADP [cytoplasm] + L-aspartate [cytoplasm] + H(+) [cytoplasm] + phosphate [cytoplasm]. Genes: gltI and gltJ and gltK and gltL. EC 3.6.3.21
- Aspartate transport via proton symport (2 H) (ASPt2_2): 2 H(+) (translocated) [extracellular region] + L-aspartate [extracellular region] => 2 H(+) (translocated) [cytoplasm] + L-aspartate [cytoplasm]. Genes: dctA
- Choline transport via proton symport (CHLt2): H(+) (translocated) [extracellular region] + choline [extracellular region] <=> H(+) (translocated) [cytoplasm] + choline [cytoplasm]. Genes: betT or yeaV
- Cyanate transport via proton symport (CYNTt2): H(+) (translocated) [extracellular region] + cyanate [extracellular region] => H(+) (translocated) [cytoplasm] + cyanate [cytoplasm]. Genes: cynX
- Dimethyl sulfoxide reductase (Menaquinol 8) (DMSOR1e): Menaquinol 8 [cytoplasm] + dimethyl sulfoxide [extracellular region] => MK-8 [cytoplasm] + dimethyl sulfide [extracellular region] + H2O [extracellular region]. Genes: torY and torZ
- Formate Dehydrogenase (menaquinone-8: 2 protons) (FDH3): 2 H(+) (translocated) [cytoplasm] + MK-8 [cytoplasm] + H(+) [cytoplasm] + formate [cytoplasm] => 2 H(+) (translocated) [extracellular region] + Menaquinol 8 [cytoplasm] + CO2 [cytoplasm]. Genes: (fdnG and fdnH and fdnI) or (fdoG and fdoH and fdoI). EC 1.2.2.1
- S-Propane-1,2-diol facilitated transport (12PPDt): (S)-propane-1,2-diol [extracellular region] <=> (S)-propane-1,2-diol [cytoplasm]
- 4 aminobutyrate reversible transport in via proton symport (ABUTt2r): H(+) (translocated) [extracellular region] + 4-aminobutanoate [extracellular region] => H(+) (translocated) [cytoplasm] + 4-aminobutanoate [cytoplasm]. Genes: gabP
- Acetoacetate transport via proton symport (ACACt2): H(+) (translocated) [extracellular region] + acetoacetate [extracellular region] <=> H(+) (translocated) [cytoplasm] + acetoacetate [cytoplasm]. Genes: atoE
- Acetaldehyde reversible transport (ACALDt): acetaldehyde [extracellular region] <=> acetaldehyde [cytoplasm]
- Acetate reversible transport via proton symport (ACt2r): H(+) (translocated) [extracellular region] + acetate [extracellular region] <=> H(+) (translocated) [cytoplasm] + acetate [cytoplasm]
- Adenine transport in via proton symport (ADEt2): H(+) (translocated) [extracellular region] + adenine [extracellular region] <=> H(+) (translocated) [cytoplasm] + adenine [cytoplasm]. Genes: xanP
- 2 oxoglutarate reversible transport via symport (AKGt2r): H(+) (translocated) [extracellular region] + 2-oxoglutarate [extracellular region] <=> H(+) (translocated) [cytoplasm] + 2-oxoglutarate [cytoplasm]. Genes: kgtP
- L-alanine transport via ABC system (ALAabc): L-alanine [extracellular region] + ATP [cytoplasm] + H2O [cytoplasm] => L-alanine [cytoplasm] + ADP [cytoplasm] + H(+) [cytoplasm] + phosphate [cytoplasm]. Genes: livF and livG and livH and livJ and livM. EC 3.6.3.22
- Arginine/ornithine antiporter (ARGORNt7): L-arginine [extracellular region] + L-ornithine [cytoplasm] <=> L-arginine [cytoplasm] + L-ornithine [extracellular region]. Genes: ydgI
- L-arginine transport via ABC system (ARGabc): ATP [cytoplasm] + L-arginine [extracellular region] + H2O [cytoplasm] => ADP [cytoplasm] + H(+) [cytoplasm] + L-arginine [cytoplasm] + phosphate [cytoplasm]. Genes: (argT and hisM and hisP and hisQ) or (artJ and artM and artP and artQ). EC 7.4.2.1
- L-asparagine transport via ABC system (ASNabc): L-asparagine [extracellular region] + ATP [cytoplasm] + H2O [cytoplasm] => L-asparagine [cytoplasm] + ADP [cytoplasm] + H(+) [cytoplasm] + phosphate [cytoplasm]. EC 3.6.3.21
- L-asparate transport via proton symport (3 H) (ASPt2_3): 3 H(+) (translocated) [extracellular region] + L-aspartate [extracellular region] => 3 H(+) (translocated) [cytoplasm] + L-aspartate [cytoplasm]. Genes: dcuA or dcuB
- L aspartate reversible transport via proton symport (ASPt2r): H(+) (translocated) [extracellular region] + L-aspartate [extracellular region] => H(+) (translocated) [cytoplasm] + L-aspartate [cytoplasm]. Genes: gltP
- Butyrate transport via proton symport, reversible (BUTt2r): H(+) (translocated) [extracellular region] + butanoate [extracellular region] <=> H(+) (translocated) [cytoplasm] + butanoate [cytoplasm]. Genes: atoE
- Lysine/Cadaverine antiporter (CADVt): H(+) (translocated) [extracellular region] + L-lysine [extracellular region] + cadaverine [cytoplasm] => H(+) (translocated) [cytoplasm] + L-lysine [cytoplasm] + cadaverine [extracellular region]. Genes: cadB
- Choline transport via ABC system (CHLabc): ATP [cytoplasm] + choline [extracellular region] + H2O [cytoplasm] => ADP [cytoplasm] + H(+) [cytoplasm] + choline [cytoplasm] + phosphate [cytoplasm]. Genes: yehW and yehX and yehY and osmF
- Citrate transport via succinate antiport (CITt7): citrate [extracellular region] + succinate [cytoplasm] => citrate [cytoplasm] + succinate [extracellular region]. Genes: citT
- CO2 transporter via diffusion (CO2t): CO2 [extracellular region] <=> CO2 [cytoplasm]
- Cytosine transport in via proton symport (CSNt2): H(+) (translocated) [extracellular region] + cytosine [extracellular region] => H(+) (translocated) [cytoplasm] + cytosine [cytoplasm]. Genes: codB
- Cytochrome oxidase bd (ubiquinol-8: 2 protons) (CYTBD): 4 H(+) (translocated) [cytoplasm] + 2 ubiquinol-8 [cytoplasm] + O2 [cytoplasm] => 4 H(+) (translocated) [extracellular region] + 2 ubiquinone-8 [cytoplasm] + 2 H2O [cytoplasm]. Genes: cydA and cydB. EC 1.10.3.-
- Cytochrome oxidase bo3 (ubiquinol-8: 2.5 protons) (CYTBO3): 5 H(+) (translocated) [cytoplasm] + 2 ubiquinol-8 [cytoplasm] + O2 [cytoplasm] => 5 H(+) (translocated) [extracellular region] + 2 ubiquinone-8 [cytoplasm] + 2 H2O [cytoplasm]. Genes: cyoA and cyoB and cyoC and cyoD
- Deoxyadenosine transport in via proton symport (DADNt2): H(+) (translocated) [extracellular region] + 2'-deoxyadenosine [extracellular region] => H(+) (translocated) [cytoplasm] + 2'-deoxyadenosine [cytoplasm]. Genes: nupC or nupG
- D-alanine transport via proton symport (DALAt2r): H(+) (translocated) [extracellular region] + D-alanine [extracellular region] <=> H(+) (translocated) [cytoplasm] + D-alanine [cytoplasm]. Genes: cycA
- M-diaminopimelic acid ABC transport (DAPabc): ATP [cytoplasm] + meso-2,6-diaminopimelate [extracellular region] + H2O [cytoplasm] => ADP [cytoplasm] + H(+) [cytoplasm] + meso-2,6-diaminopimelate [cytoplasm] + phosphate [cytoplasm]. EC 7.4.2, 7.4.2.-
- Deoxycytidine transport in via proton symport (DCYTt2): H(+) (translocated) [extracellular region] + 2'-deoxycytidine [extracellular region] => H(+) (translocated) [cytoplasm] + 2'-deoxycytidine [cytoplasm]. Genes: nupC or nupG
- Deoxyguanosine transport in via proton symport (DGSNt2): H(+) (translocated) [extracellular region] + 2'-deoxyguanosine [extracellular region] => H(+) (translocated) [cytoplasm] + 2'-deoxyguanosine [cytoplasm]. Genes: nupG
- Dihydroxyacetone transport via facilitated diffusion (DHAt): dihydroxyacetone [extracellular region] <=> dihydroxyacetone [cytoplasm]
- Deoxyinosine transport in via proton symport (DINSt2): H(+) (translocated) [extracellular region] + 2'-deoxyinosine [extracellular region] => H(+) (translocated) [cytoplasm] + 2'-deoxyinosine [cytoplasm]. Genes: nupG
- Dimethyl sulfoxide reductase (Demethylmenaquinol 8) (DMSOR2e): 2-demethylmenaquinol-8 [cytoplasm] + dimethyl sulfoxide [extracellular region] => 2-demethylmenaquinone-8 [cytoplasm] + dimethyl sulfide [extracellular region] + H2O [extracellular region]. Genes: torY and torZ
- D-serine transport via proton symport (DSERt2): H(+) (translocated) [extracellular region] + D-serine [extracellular region] <=> H(+) (translocated) [cytoplasm] + D-serine [cytoplasm]. Genes: cycA
- Deoxyuridine transport in via proton symport (DURIt2): H(+) (translocated) [extracellular region] + 2'-deoxyuridine [extracellular region] => H(+) (translocated) [cytoplasm] + 2'-deoxyuridine [cytoplasm]. Genes: nupC or nupG
- Ethanol reversible transport via proton symport (ETOHt2r): H(+) (translocated) [extracellular region] + ethanol [extracellular region] <=> H(+) (translocated) [cytoplasm] + ethanol [cytoplasm]
- H2O transport via diffusion (H2Ot): H2O [extracellular region] <=> H2O [cytoplasm]
- Formate dehydrogenase (quinone-8: 2 protons) (FDH2): 2 H(+) (translocated) [cytoplasm] + ubiquinone-8 [cytoplasm] + H(+) [cytoplasm] + formate [cytoplasm] => 2 H(+) (translocated) [extracellular region] + ubiquinol-8 [cytoplasm] + CO2 [cytoplasm]. Genes: fdhF or (fdnG and fdnH and fdnI) or (fdoG and fdoH and fdoI). EC 1.2.2.1
- Iron (II) transport via ABC system (FE2abc): ATP [cytoplasm] + Fe(2+) [extracellular region] + H2O [cytoplasm] => ADP [cytoplasm] + Fe(2+) [cytoplasm] + H(+) [cytoplasm] + phosphate [cytoplasm]. Genes: feoB
- Formate transport via diffusion (FORt): formate [extracellular region] <=> formate [cytoplasm]. Genes: focA or focB
- Fumarate transport via proton symport (3 H) (FUMt2_3): 3 H(+) (translocated) [extracellular region] + fumarate [extracellular region] => 3 H(+) (translocated) [cytoplasm] + fumarate [cytoplasm]. Genes: dcuA or dcuB or dcuC
